Organism: Daucus carota
Source: PlantRegMap
Method: promoter scan with the factor's binding motif, no further support

Genes with the motif in their promoter (375):
DCAR_007070, DCAR_005964, DCAR_015311, DCAR_015740, DCAR_015043, DCAR_020615, DCAR_012704, DCAR_003312, DCAR_008810, DCAR_027530, DCAR_014112, DCAR_007047, DCAR_004781, DCAR_014785, DCAR_004514, DCAR_009981, DCAR_020855, DCAR_008398, DCAR_016126, DCAR_000953, DCAR_008672, DCAR_032005, DCAR_007996, DCAR_014732, DCAR_032181,
DCAR_014055, DCAR_014051, DCAR_004581, DCAR_027663, DCAR_004468, DCAR_007196, DCAR_004512, DCAR_017941, DCAR_000349, DCAR_031528, DCAR_028764, DCAR_008665, DCAR_018371, DCAR_018761, DCAR_028451, DCAR_002510, DCAR_014532, DCAR_023104, DCAR_016767, DCAR_002677, DCAR_020604, DCAR_026864, DCAR_031982, DCAR_001416, DCAR_019763,
DCAR_021301, DCAR_021506, DCAR_022083, DCAR_018438, DCAR_030463, DCAR_015592, DCAR_012267, DCAR_014184, DCAR_029762, DCAR_001493, DCAR_028560, DCAR_031731, DCAR_009850, DCAR_022236, DCAR_002658, DCAR_009725, DCAR_032212, DCAR_002045, DCAR_003250, DCAR_008338, DCAR_027507, DCAR_023538, DCAR_019496, DCAR_028827, DCAR_013743,
DCAR_004307, DCAR_004582, DCAR_001982, DCAR_014074, DCAR_000361, DCAR_026794, DCAR_012683, DCAR_025002, DCAR_023587, DCAR_007396, DCAR_015063, DCAR_003379, DCAR_005113, DCAR_031824, DCAR_013413, DCAR_017532, DCAR_030262, DCAR_015595, DCAR_019505, DCAR_020373, DCAR_027504, DCAR_018914, DCAR_006121, DCAR_005143, DCAR_007195,
DCAR_003284, DCAR_004758, DCAR_021784, DCAR_025971, DCAR_014493, DCAR_022043, DCAR_008219, DCAR_031462, DCAR_010967, DCAR_022341, DCAR_001501, DCAR_020338, DCAR_029212, DCAR_014296, DCAR_025299, DCAR_013207, DCAR_006785, DCAR_027798, DCAR_001038, DCAR_004360, DCAR_031719, DCAR_001514, DCAR_032058, DCAR_004605, DCAR_019911,
DCAR_015698, DCAR_032110, DCAR_025242, DCAR_022180, DCAR_015408, DCAR_007762, DCAR_005530, DCAR_026627, DCAR_017666, DCAR_013602, DCAR_001938, DCAR_032541, DCAR_014507, DCAR_024271, DCAR_029410, DCAR_027384, DCAR_018049, DCAR_028950, DCAR_016163, DCAR_018389, DCAR_027452, DCAR_030342, DCAR_030778, DCAR_009497, DCAR_005334,
DCAR_026326, DCAR_000831, DCAR_006783, DCAR_022467, DCAR_010659, DCAR_009361, DCAR_011599, DCAR_022264, DCAR_001206, DCAR_001532, DCAR_015377, DCAR_014429, DCAR_004125, DCAR_002837, DCAR_022512, DCAR_013263, DCAR_009952, DCAR_008014, DCAR_017239, DCAR_004565, DCAR_031332, DCAR_021658, DCAR_028643, DCAR_027539, DCAR_022556,
DCAR_012685, DCAR_024537, DCAR_012800, DCAR_020218, DCAR_006849, DCAR_024772, DCAR_016371, DCAR_004757, DCAR_022815, DCAR_031876, DCAR_018406, DCAR_026992, DCAR_012336, DCAR_031480, DCAR_011680, DCAR_012155, DCAR_029886, DCAR_022545, DCAR_016225, DCAR_002128, DCAR_022179, DCAR_029939, DCAR_013600, DCAR_003392, DCAR_011523,
DCAR_028700, DCAR_021241, DCAR_031305, DCAR_007291, DCAR_025298, DCAR_030889, DCAR_017241, DCAR_015206, DCAR_001297, DCAR_003878, DCAR_000932, DCAR_006315, DCAR_028168, DCAR_001598, DCAR_032045, DCAR_017465, DCAR_006114, DCAR_003910, DCAR_001500, DCAR_030365, DCAR_018329, DCAR_005376, DCAR_001749, DCAR_011188, DCAR_032313,
DCAR_024490, DCAR_020966, DCAR_029477, DCAR_026496, DCAR_015752, DCAR_022342, DCAR_021386, DCAR_032186, DCAR_032107, DCAR_017240, DCAR_027234, DCAR_026578, DCAR_002184, DCAR_012718, DCAR_003352, DCAR_004088, DCAR_005499, DCAR_027782, DCAR_019816, DCAR_023846, DCAR_022879, DCAR_031118, DCAR_028974, DCAR_019627, DCAR_006590,
DCAR_022932, DCAR_026088, DCAR_002947, DCAR_019521, DCAR_013520, DCAR_008778, DCAR_003993, DCAR_014533, DCAR_030367, DCAR_027829, DCAR_003655, DCAR_005798, DCAR_009033, DCAR_028469, DCAR_028533, DCAR_011085, DCAR_001830, DCAR_028295, DCAR_015512, DCAR_013221, DCAR_001902, DCAR_023744, DCAR_026633, DCAR_018884, DCAR_011183,
DCAR_014956, DCAR_020890, DCAR_014119, DCAR_013003, DCAR_007551, DCAR_006113, DCAR_021083, DCAR_015783, DCAR_018922, DCAR_002057, DCAR_031420, DCAR_023360, DCAR_006119, DCAR_027316, DCAR_031927, DCAR_009823, DCAR_029858, DCAR_030853, DCAR_009159, DCAR_008818, DCAR_004449, DCAR_014008, DCAR_026754, DCAR_007622, DCAR_007083,
DCAR_021710, DCAR_011432, DCAR_011413, DCAR_023069, DCAR_032386, DCAR_009722, DCAR_028097, DCAR_002121, DCAR_007598, DCAR_030134, DCAR_018325, DCAR_014709, DCAR_005041, DCAR_030272, DCAR_001033, DCAR_022173, DCAR_008713, DCAR_018094, DCAR_003651, DCAR_029840, DCAR_027719, DCAR_001269, DCAR_030680, DCAR_021977, DCAR_029234,
DCAR_003720, DCAR_008400, DCAR_022123, DCAR_014256, DCAR_023688, DCAR_002719, DCAR_026948, DCAR_008714, DCAR_009748, DCAR_019431, DCAR_010083, DCAR_026266, DCAR_016643, DCAR_013093, DCAR_008980, DCAR_016938, DCAR_013261, DCAR_003336, DCAR_029158, DCAR_012422, DCAR_021353, DCAR_011130, DCAR_005976, DCAR_021925, DCAR_001682,
DCAR_031837, DCAR_012399, DCAR_005822, DCAR_031754, DCAR_012249, DCAR_005929, DCAR_008183, DCAR_004503, DCAR_022407, DCAR_028795, DCAR_014193, DCAR_005935, DCAR_017772, DCAR_022447, DCAR_022129, DCAR_014680, DCAR_031176, DCAR_023473, DCAR_010224, DCAR_013935, DCAR_014457, DCAR_007793, DCAR_028036, DCAR_014900, DCAR_020159

Regulon: DCAR_024631 targets
